Organism: Aquamicrobium aerolatum DSM 21857. Proteins placed by automatic annotation (unreviewed entries).

Other members. Genes: acpP (SAMN03080618_01985, A0A1I3N8G3), SAMN03080618_02681 (A0A1I3QJE3)

Pathway: KDO(2)-lipid A biosynthesis (glycolipid biosynthesis) in Aquamicrobium aerolatum DSM 21857.
